Organism: Saccharomyces cerevisiae RM11-1a. Proteins placed by automatic annotation (unreviewed entries).

Sub-pathway: D-ribose 5-phosphate from D-ribulose 5-phosphate (non-oxidative stage)
Step 1 of 1: ribose-5-phosphate isomerase (EC 5.3.1.6). Genes: SCRG_01493 (B3LJE1)
  aldehydo-D-ribose 5-phosphate = D-ribulose 5-phosphate [RHEA:14657]

Sub-pathway: D-glyceraldehyde 3-phosphate and beta-D-fructose 6-phosphate from D-ribose 5-phosphate and D-xylulose 5-phosphate (non-oxidative stage)
Step 2 of 3: transaldolase (EC 2.2.1.2). Genes: SCRG_00969 (B3LIH8), SCRG_04297 (B3RHM3)
  D-sedoheptulose 7-phosphate + D-glyceraldehyde 3-phosphate = D-erythrose 4-phosphate + beta-D-fructose 6-phosphate [RHEA:17053]

Sub-pathway: D-ribulose 5-phosphate from D-glucose 6-phosphate (oxidative stage)
Step 1 of 3: glucose-6-phosphate dehydrogenase (NADP(+)) (EC 1.1.1.49); glucose-6-phosphate dehydrogenase [NAD(P)(+)] (EC 1.1.1.363). Genes: SCRG_03364 (B3LP80)
  D-glucose 6-phosphate + NADP(+) = 6-phospho-D-glucono-1,5-lactone + NADPH + H(+) [RHEA:15841]
Step 3 of 3: phosphogluconate dehydrogenase (NADP(+)-dependent, decarboxylating) (EC 1.1.1.44). Genes: SCRG_00768 (B3LHY4)
  6-phospho-D-gluconate + NADP(+) = D-ribulose 5-phosphate + CO2 + NADPH [RHEA:10116]

Sub-pathway: D-xylulose 5-phosphate from D-ribulose 5-phosphate (non-oxidative stage)
Step 1 of 1: ribulose-phosphate 3-epimerase (EC 5.1.3.1). Genes: SCRG_03554 (B3LPZ8)
  D-ribulose 5-phosphate = D-xylulose 5-phosphate [RHEA:13677]

Pathway: pentose phosphate pathway (carbohydrate degradation) in Saccharomyces cerevisiae RM11-1a.
